Protoheme biosynthesis in Daphnia galeata

Class: Porphyrin-containing compound metabolism. Proteins placed by automatic annotation (unreviewed entries).

Sub-pathway: protoheme from protoporphyrin-IX
Step 1 of 1: protoporphyrin ferrochelatase (EC 4.98.1.1). Genes: DGAL_LOCUS1592 (A0A8J2VZ99)
  heme b + 2 H(+) = protoporphyrin IX + Fe(2+) [RHEA:22584]
